A KEGG organism pathway
Organism: Candidatus Cloacimonas acidaminovorans (Prokaryotes > Bacteria > Cloacimonadota > Cloacimonas)
Derived from the reference map by orthology, which does not show that the pathway is active here.

[Reactions]
- Sulfur-carrier protein => Adenylyl-[sulfur-carrier protein]. Sulfur-carrier protein + ATP <=> Adenylyl-[sulfur-carrier protein] + Diphosphate (R07459, EC 2.7.7.73). Catalysed by sulfur carrier protein ThiS adenylyltransferase: Conserved hypothetical protein (CLOAM1487).
- L-Tyrosine => Iminoglycine. L-Tyrosine + S-Adenosyl-L-methionine + Reduced acceptor <=> Iminoglycine + 4-Cresol + 5'-Deoxyadenosine + L-Methionine + Acceptor (R10246, EC 4.1.99.19). Catalysed by 2-iminoacetate synthase: hydG (CLOAM0921).
- Thiamin monophosphate => Thiamine. Thiamin monophosphate + H2O <=> Thiamine + Orthophosphate (R02135, EC 3.1.3.100). Catalysed by ribosome biogenesis GTPase / thiamine phosphate phosphatase: CLOAM0034.
- Thiamine => Thiamin diphosphate. ATP + Thiamine <=> AMP + Thiamin diphosphate (R00619, EC 2.7.6.2). Catalysed by thiamine pyrophosphokinase: CLOAM0118.
- Thiamin diphosphate => Thiamin monophosphate. Thiamin diphosphate + H2O <=> Thiamin monophosphate + Orthophosphate (R00615, EC 3.6.1.-). Catalysed by ribosome biogenesis GTPase / thiamine phosphate phosphatase: CLOAM0034.
- Thiamin diphosphate => Thiamin triphosphate. Thiamin diphosphate + ADP <=> Thiamin triphosphate + AMP (R11319, EC 2.7.4.3). Catalysed by adenylate kinase: adk (CLOAM1458).
- D-Glyceraldehyde 3-phosphate + Pyruvate => 1-Deoxy-D-xylulose 5-phosphate. Pyruvate + D-Glyceraldehyde 3-phosphate <=> 1-Deoxy-D-xylulose 5-phosphate + CO2 (R05636, EC 2.2.1.7). Catalysed by 1-deoxy-D-xylulose-5-phosphate synthase: dxs (CLOAM0157).
- [Enzyme]-cysteine + L-Cysteine => [Enzyme]-S-sulfanylcysteine. [Enzyme]-cysteine + L-Cysteine <=> [Enzyme]-S-sulfanylcysteine + L-Alanine (R07460, EC 2.8.1.7). Catalysed by cysteine desulfurase: iscS (CLOAM1691).

Name of this pathway: Thiamine metabolism - Candidatus Cloacimonas acidaminovorans
KEGG pathway caci00730
Class: Metabolism > Metabolism of cofactors and vitamins
